ecModel_batch (Yeast-Species-GEMs, ec_Dekkera_bruxellensis_GEM): Glycerolipid metabolism (part 3 of 4)
Organism: Brettanomyces bruxellensis
467 reactions and 26 genes.

- diglyceride (1-16:1, 2-18:1) + phosphatidylcholine (1-18:1, 2-16:1) → triglyceride (1-16:1, 2-18:1, 3-16:1) + 1-acylglycerophosphocholine (18:1) in the endoplasmic reticulum membrane. PC (1-18:1, 2-16:1) diacylglycerol (1-16:1, 2-18:1) acyltransferase, ER membrane (EC 2.3.1.158), encoded by LRO1 [A0A3F2Y7M9_DEKBR].
- triglyceride (1-16:1, 2-18:1, 3-18:1) + 1-acylglycerophosphocholine (18:1) → diglyceride (1-16:1, 2-18:1) + phosphatidylcholine (1-18:1, 2-18:1) in the endoplasmic reticulum membrane. PC (1-18:1, 2-18:1) diacylglycerol (1-16:1, 2-18:1) acyltransferase, ER membrane (reversible) (EC 2.3.1.158), encoded by LRO1 [A0A3F2Y7M9_DEKBR].
- diglyceride (1-16:1, 2-18:1) + phosphatidylcholine (1-16:0, 2-18:1) → triglyceride (1-16:1, 2-18:1, 3-18:1) + 1-acylglycerophosphocholine (16:0) in the endoplasmic reticulum membrane. PC (1-16:0, 2-18:1) diacylglycerol (1-16:1, 2-18:1) acyltransferase, ER membrane (EC 2.3.1.158), encoded by LRO1 [A0A3F2Y7M9_DEKBR].
- triglyceride (1-16:1, 2-18:1, 3-18:1) + 1-acylglycerophosphocholine (16:1) → diglyceride (1-16:1, 2-18:1) + phosphatidylcholine (1-16:1, 2-18:1) in the endoplasmic reticulum membrane. PC (1-16:1, 2-18:1) diacylglycerol (1-16:1, 2-18:1) acyltransferase, ER membrane (reversible) (EC 2.3.1.158), encoded by LRO1 [A0A3F2Y7M9_DEKBR].
- diglyceride (1-16:1, 2-18:1) + phosphatidylcholine (1-16:1, 2-18:1) → triglyceride (1-16:1, 2-18:1, 3-18:1) + 1-acylglycerophosphocholine (16:1) in the endoplasmic reticulum membrane. PC (1-16:1, 2-18:1) diacylglycerol (1-16:1, 2-18:1) acyltransferase, ER membrane (EC 2.3.1.158), encoded by LRO1 [A0A3F2Y7M9_DEKBR].
- triglyceride (1-18:0, 2-18:1, 3-16:1) + 1-acylglycerophosphocholine (16:1) → diglyceride (1-18:0, 2-18:1) + phosphatidylcholine (1-16:1, 2-16:1) in the endoplasmic reticulum membrane. PC (1-16:1, 2-16:1) diacylglycerol (1-18:0, 2-18:1) acyltransferase, ER membrane (reversible) (EC 2.3.1.158), encoded by LRO1 [A0A3F2Y7M9_DEKBR].
- palmitoyl-CoA + diglyceride (1-18:0, 2-18:1) → CoA + triglyceride (1-18:0, 2-18:1, 3-16:0) in the endoplasmic reticulum membrane. diacylglycerol acyltransferase (1-18:0, 2-18:1, 3-16:0), ER membrane (EC 2.3.1.20, 2.3.1.22, 2.3.1.26), encoded by ARE1 [YCR048W] or ARE2 [A0A3F2Y5N1_DEKBR] or DGA1 [Dekkera_bruxellensis@Seq_2754].
- palmitoleoyl-CoA(4-) + diglyceride (1-18:0, 2-18:1) → CoA + triglyceride (1-18:0, 2-18:1, 3-16:1) in the endoplasmic reticulum membrane. diacylglycerol acyltransferase (1-18:0, 2-18:1, 3-16:1), ER membrane (EC 2.3.1.20, 2.3.1.22, 2.3.1.26), encoded by ARE1 [YCR048W] or ARE2 [A0A3F2Y5N1_DEKBR] or DGA1 [Dekkera_bruxellensis@Seq_2754].
- triglyceride (1-18:0, 2-18:1, 3-16:1) + 1-acylglycerophosphoethanolamine (16:0) → diglyceride (1-18:0, 2-18:1) + phosphatidylethanolamine (1-16:0, 2-16:1) in the endoplasmic reticulum membrane. PE (1-16:0, 2-16:1) diacylglycerol (1-18:0, 2-18:1) acyltransferase, ER membrane (reversible) (EC 2.3.1.158), encoded by LRO1 [A0A3F2Y7M9_DEKBR].
- stearoyl-CoA + diglyceride (1-18:0, 2-18:1) → CoA + triglyceride (1-18:0, 2-18:1, 3-18:0) in the endoplasmic reticulum membrane. diacylglycerol acyltransferase (1-18:0, 2-18:1, 3-18:0), ER membrane (EC 2.3.1.20, 2.3.1.22, 2.3.1.26), encoded by ARE1 [YCR048W] or ARE2 [A0A3F2Y5N1_DEKBR] or DGA1 [Dekkera_bruxellensis@Seq_2754].
- oleoyl-CoA + diglyceride (1-18:0, 2-18:1) → CoA + triglyceride (1-18:0, 2-18:1, 3-18:1) in the endoplasmic reticulum membrane. diacylglycerol acyltransferase (1-18:0, 2-18:1, 3-18:1), ER membrane (EC 2.3.1.20, 2.3.1.22, 2.3.1.26), encoded by ARE1 [YCR048W] or ARE2 [A0A3F2Y5N1_DEKBR] or DGA1 [Dekkera_bruxellensis@Seq_2754].
- triglyceride (1-18:0, 2-18:1, 3-18:1) + 1-acylglycerophosphoethanolamine (16:0) → diglyceride (1-18:0, 2-18:1) + phosphatidylethanolamine (1-16:0, 2-18:1) in the endoplasmic reticulum membrane. PE (1-16:0, 2-18:1) diacylglycerol (1-18:0, 2-18:1) acyltransferase, ER membrane (reversible) (EC 2.3.1.158), encoded by LRO1 [A0A3F2Y7M9_DEKBR].
- diglyceride (1-18:0, 2-18:1) + phosphatidylethanolamine (1-16:0, 2-16:1) → triglyceride (1-18:0, 2-18:1, 3-16:1) + 1-acylglycerophosphoethanolamine (16:0) in the endoplasmic reticulum membrane. PE (1-16:0, 2-16:1) diacylglycerol (1-18:0, 2-18:1) acyltransferase, ER membrane (EC 2.3.1.158), encoded by LRO1 [A0A3F2Y7M9_DEKBR].
- triglyceride (1-18:0, 2-18:1, 3-16:1) + 1-acylglycerophosphoethanolamine (16:1) → diglyceride (1-18:0, 2-18:1) + phosphatidylethanolamine (1-16:1, 2-16:1) in the endoplasmic reticulum membrane. PE (1-16:1, 2-16:1) diacylglycerol (1-18:0, 2-18:1) acyltransferase, ER membrane (reversible) (EC 2.3.1.158), encoded by LRO1 [A0A3F2Y7M9_DEKBR].
- diglyceride (1-18:0, 2-18:1) + phosphatidylethanolamine (1-16:1, 2-16:1) → triglyceride (1-18:0, 2-18:1, 3-16:1) + 1-acylglycerophosphoethanolamine (16:1) in the endoplasmic reticulum membrane. PE (1-16:1, 2-16:1) diacylglycerol (1-18:0, 2-18:1) acyltransferase, ER membrane (EC 2.3.1.158), encoded by LRO1 [A0A3F2Y7M9_DEKBR].
- triglyceride (1-18:0, 2-18:1, 3-16:1) + 1-acylglycerophosphoethanolamine (18:0) → diglyceride (1-18:0, 2-18:1) + phosphatidylethanolamine (1-18:0, 2-16:1) in the endoplasmic reticulum membrane. PE (1-18:0, 2-16:1) diacylglycerol (1-18:0, 2-18:1) acyltransferase, ER membrane (reversible) (EC 2.3.1.158), encoded by LRO1 [A0A3F2Y7M9_DEKBR].
- diglyceride (1-18:0, 2-18:1) + phosphatidylethanolamine (1-18:0, 2-16:1) → triglyceride (1-18:0, 2-18:1, 3-16:1) + 1-acylglycerophosphoethanolamine (18:0) in the endoplasmic reticulum membrane. PE (1-18:0, 2-16:1) diacylglycerol (1-18:0, 2-18:1) acyltransferase, ER membrane (EC 2.3.1.158), encoded by LRO1 [A0A3F2Y7M9_DEKBR].
- triglyceride (1-18:0, 2-18:1, 3-16:1) + 1-acylglycerophosphoethanolamine (18:1) → diglyceride (1-18:0, 2-18:1) + phosphatidylethanolamine (1-18:1, 2-16:1) in the endoplasmic reticulum membrane. PE (1-18:1, 2-16:1) diacylglycerol (1-18:0, 2-18:1) acyltransferase, ER membrane (reversible) (EC 2.3.1.158), encoded by LRO1 [A0A3F2Y7M9_DEKBR].
- diglyceride (1-18:0, 2-18:1) + phosphatidylethanolamine (1-18:1, 2-16:1) → triglyceride (1-18:0, 2-18:1, 3-16:1) + 1-acylglycerophosphoethanolamine (18:1) in the endoplasmic reticulum membrane. PE (1-18:1, 2-16:1) diacylglycerol (1-18:0, 2-18:1) acyltransferase, ER membrane (EC 2.3.1.158), encoded by LRO1 [A0A3F2Y7M9_DEKBR].
- triglyceride (1-18:0, 2-18:1, 3-16:1) + 1-acylglycerophosphocholine (16:0) → diglyceride (1-18:0, 2-18:1) + phosphatidylcholine (1-16:0, 2-16:1) in the endoplasmic reticulum membrane. PC (1-16:0, 2-16:1) diacylglycerol (1-18:0, 2-18:1) acyltransferase, ER membrane (reversible) (EC 2.3.1.158), encoded by LRO1 [A0A3F2Y7M9_DEKBR].
- diglyceride (1-18:0, 2-18:1) + phosphatidylethanolamine (1-16:0, 2-18:1) → triglyceride (1-18:0, 2-18:1, 3-18:1) + 1-acylglycerophosphoethanolamine (16:0) in the endoplasmic reticulum membrane. PE (1-16:0, 2-18:1) diacylglycerol (1-18:0, 2-18:1) acyltransferase, ER membrane (EC 2.3.1.158), encoded by LRO1 [A0A3F2Y7M9_DEKBR].
- triglyceride (1-18:0, 2-18:1, 3-18:1) + 1-acylglycerophosphoethanolamine (16:1) → diglyceride (1-18:0, 2-18:1) + phosphatidylethanolamine (1-16:1, 2-18:1) in the endoplasmic reticulum membrane. PE (1-16:1, 2-18:1) diacylglycerol (1-18:0, 2-18:1) acyltransferase, ER membrane (reversible) (EC 2.3.1.158), encoded by LRO1 [A0A3F2Y7M9_DEKBR].
- diglyceride (1-18:0, 2-18:1) + phosphatidylethanolamine (1-16:1, 2-18:1) → triglyceride (1-18:0, 2-18:1, 3-18:1) + 1-acylglycerophosphoethanolamine (16:1) in the endoplasmic reticulum membrane. PE (1-16:1, 2-18:1) diacylglycerol (1-18:0, 2-18:1) acyltransferase, ER membrane (EC 2.3.1.158), encoded by LRO1 [A0A3F2Y7M9_DEKBR].
- triglyceride (1-18:0, 2-18:1, 3-18:1) + 1-acylglycerophosphoethanolamine (18:0) → diglyceride (1-18:0, 2-18:1) + phosphatidylethanolamine (1-18:0, 2-18:1) in the endoplasmic reticulum membrane. PE (1-18:0, 2-18:1) diacylglycerol (1-18:0, 2-18:1) acyltransferase, ER membrane (reversible) (EC 2.3.1.158), encoded by LRO1 [A0A3F2Y7M9_DEKBR].
- diglyceride (1-18:0, 2-18:1) + phosphatidylethanolamine (1-18:0, 2-18:1) → triglyceride (1-18:0, 2-18:1, 3-18:1) + 1-acylglycerophosphoethanolamine (18:0) in the endoplasmic reticulum membrane. PE (1-18:0, 2-18:1) diacylglycerol (1-18:0, 2-18:1) acyltransferase, ER membrane (EC 2.3.1.158), encoded by LRO1 [A0A3F2Y7M9_DEKBR].
- triglyceride (1-18:0, 2-18:1, 3-18:1) + 1-acylglycerophosphoethanolamine (18:1) → diglyceride (1-18:0, 2-18:1) + phosphatidylethanolamine (1-18:1, 2-18:1) in the endoplasmic reticulum membrane. PE (1-18:1, 2-18:1) diacylglycerol (1-18:0, 2-18:1) acyltransferase, ER membrane (reversible) (EC 2.3.1.158), encoded by LRO1 [A0A3F2Y7M9_DEKBR].
- diglyceride (1-18:0, 2-18:1) + phosphatidylethanolamine (1-18:1, 2-18:1) → triglyceride (1-18:0, 2-18:1, 3-18:1) + 1-acylglycerophosphoethanolamine (18:1) in the endoplasmic reticulum membrane. PE (1-18:1, 2-18:1) diacylglycerol (1-18:0, 2-18:1) acyltransferase, ER membrane (EC 2.3.1.158), encoded by LRO1 [A0A3F2Y7M9_DEKBR].
- triglyceride (1-18:0, 2-18:1, 3-18:1) + 1-acylglycerophosphocholine (16:0) → diglyceride (1-18:0, 2-18:1) + phosphatidylcholine (1-16:0, 2-18:1) in the endoplasmic reticulum membrane. PC (1-16:0, 2-18:1) diacylglycerol (1-18:0, 2-18:1) acyltransferase, ER membrane (reversible) (EC 2.3.1.158), encoded by LRO1 [A0A3F2Y7M9_DEKBR].
- diglyceride (1-18:0, 2-18:1) + phosphatidylcholine (1-16:0, 2-16:1) → triglyceride (1-18:0, 2-18:1, 3-16:1) + 1-acylglycerophosphocholine (16:0) in the endoplasmic reticulum membrane. PC (1-16:0, 2-16:1) diacylglycerol (1-18:0, 2-18:1) acyltransferase, ER membrane (EC 2.3.1.158), encoded by LRO1 [A0A3F2Y7M9_DEKBR].
- triglyceride (1-18:0, 2-18:1, 3-16:1) + 1-acylglycerophosphocholine (18:0) → diglyceride (1-18:0, 2-18:1) + phosphatidylcholine (1-18:0, 2-16:1) in the endoplasmic reticulum membrane. PC (1-18:0, 2-16:1) diacylglycerol (1-18:0, 2-18:1) acyltransferase, ER membrane (reversible) (EC 2.3.1.158), encoded by LRO1 [A0A3F2Y7M9_DEKBR].
- diglyceride (1-18:0, 2-18:1) + phosphatidylcholine (1-16:1, 2-16:1) → triglyceride (1-18:0, 2-18:1, 3-16:1) + 1-acylglycerophosphocholine (16:1) in the endoplasmic reticulum membrane. PC (1-16:1, 2-16:1) diacylglycerol (1-18:0, 2-18:1) acyltransferase, ER membrane (EC 2.3.1.158), encoded by LRO1 [A0A3F2Y7M9_DEKBR].
- triglyceride (1-18:0, 2-18:1, 3-16:1) + 1-acylglycerophosphocholine (18:1) → diglyceride (1-18:0, 2-18:1) + phosphatidylcholine (1-18:1, 2-16:1) in the endoplasmic reticulum membrane. PC (1-18:1, 2-16:1) diacylglycerol (1-18:0, 2-18:1) acyltransferase, ER membrane (reversible) (EC 2.3.1.158), encoded by LRO1 [A0A3F2Y7M9_DEKBR].
- diglyceride (1-18:0, 2-18:1) + phosphatidylcholine (1-18:0, 2-16:1) → triglyceride (1-18:0, 2-18:1, 3-16:1) + 1-acylglycerophosphocholine (18:0) in the endoplasmic reticulum membrane. PC (1-18:0, 2-16:1) diacylglycerol (1-18:0, 2-18:1) acyltransferase, ER membrane (EC 2.3.1.158), encoded by LRO1 [A0A3F2Y7M9_DEKBR].
- triglyceride (1-18:0, 2-18:1, 3-18:1) + 1-acylglycerophosphocholine (18:0) → diglyceride (1-18:0, 2-18:1) + phosphatidylcholine (1-18:0, 2-18:1) in the endoplasmic reticulum membrane. PC (1-18:0, 2-18:1) diacylglycerol (1-18:0, 2-18:1) acyltransferase, ER membrane (reversible) (EC 2.3.1.158), encoded by LRO1 [A0A3F2Y7M9_DEKBR].
- diglyceride (1-18:0, 2-18:1) + phosphatidylcholine (1-18:1, 2-16:1) → triglyceride (1-18:0, 2-18:1, 3-16:1) + 1-acylglycerophosphocholine (18:1) in the endoplasmic reticulum membrane. PC (1-18:1, 2-16:1) diacylglycerol (1-18:0, 2-18:1) acyltransferase, ER membrane (EC 2.3.1.158), encoded by LRO1 [A0A3F2Y7M9_DEKBR].
- triglyceride (1-18:0, 2-18:1, 3-18:1) + 1-acylglycerophosphocholine (18:1) → diglyceride (1-18:0, 2-18:1) + phosphatidylcholine (1-18:1, 2-18:1) in the endoplasmic reticulum membrane. PC (1-18:1, 2-18:1) diacylglycerol (1-18:0, 2-18:1) acyltransferase, ER membrane (reversible) (EC 2.3.1.158), encoded by LRO1 [A0A3F2Y7M9_DEKBR].
- diglyceride (1-18:0, 2-18:1) + phosphatidylcholine (1-16:0, 2-18:1) → triglyceride (1-18:0, 2-18:1, 3-18:1) + 1-acylglycerophosphocholine (16:0) in the endoplasmic reticulum membrane. PC (1-16:0, 2-18:1) diacylglycerol (1-18:0, 2-18:1) acyltransferase, ER membrane (EC 2.3.1.158), encoded by LRO1 [A0A3F2Y7M9_DEKBR].
- triglyceride (1-18:0, 2-18:1, 3-18:1) + 1-acylglycerophosphocholine (16:1) → diglyceride (1-18:0, 2-18:1) + phosphatidylcholine (1-16:1, 2-18:1) in the endoplasmic reticulum membrane. PC (1-16:1, 2-18:1) diacylglycerol (1-18:0, 2-18:1) acyltransferase, ER membrane (reversible) (EC 2.3.1.158), encoded by LRO1 [A0A3F2Y7M9_DEKBR].
- diglyceride (1-18:0, 2-18:1) + phosphatidylcholine (1-16:1, 2-18:1) → triglyceride (1-18:0, 2-18:1, 3-18:1) + 1-acylglycerophosphocholine (16:1) in the endoplasmic reticulum membrane. PC (1-16:1, 2-18:1) diacylglycerol (1-18:0, 2-18:1) acyltransferase, ER membrane (EC 2.3.1.158), encoded by LRO1 [A0A3F2Y7M9_DEKBR].
- triglyceride (1-18:1, 2-18:1, 3-16:1) + 1-acylglycerophosphocholine (16:1) → diglyceride (1-18:1, 2-18:1) + phosphatidylcholine (1-16:1, 2-16:1) in the endoplasmic reticulum membrane. PC (1-16:1, 2-16:1) diacylglycerol (1-18:1, 2-18:1) acyltransferase, ER membrane (reversible) (EC 2.3.1.158), encoded by LRO1 [A0A3F2Y7M9_DEKBR].
- palmitoyl-CoA + diglyceride (1-18:1, 2-18:1) → CoA + triglyceride (1-18:1, 2-18:1, 3-16:0) in the endoplasmic reticulum membrane. diacylglycerol acyltransferase (1-18:1, 2-18:1, 3-16:0), ER membrane (EC 2.3.1.20, 2.3.1.22, 2.3.1.26), encoded by ARE1 [YCR048W] or ARE2 [A0A3F2Y5N1_DEKBR] or DGA1 [Dekkera_bruxellensis@Seq_2754].
- palmitoleoyl-CoA(4-) + diglyceride (1-18:1, 2-18:1) → CoA + triglyceride (1-18:1, 2-18:1, 3-16:1) in the endoplasmic reticulum membrane. diacylglycerol acyltransferase (1-18:1, 2-18:1, 3-16:1), ER membrane (EC 2.3.1.20, 2.3.1.22, 2.3.1.26), encoded by ARE1 [YCR048W] or ARE2 [A0A3F2Y5N1_DEKBR] or DGA1 [Dekkera_bruxellensis@Seq_2754].
- triglyceride (1-18:1, 2-18:1, 3-16:1) + 1-acylglycerophosphoethanolamine (16:0) → diglyceride (1-18:1, 2-18:1) + phosphatidylethanolamine (1-16:0, 2-16:1) in the endoplasmic reticulum membrane. PE (1-16:0, 2-16:1) diacylglycerol (1-18:1, 2-18:1) acyltransferase, ER membrane (reversible) (EC 2.3.1.158), encoded by LRO1 [A0A3F2Y7M9_DEKBR].
- stearoyl-CoA + diglyceride (1-18:1, 2-18:1) → CoA + triglyceride (1-18:1, 2-18:1, 3-18:0) in the endoplasmic reticulum membrane. diacylglycerol acyltransferase (1-18:1, 2-18:1, 3-18:0), ER membrane (EC 2.3.1.20, 2.3.1.22, 2.3.1.26), encoded by ARE1 [YCR048W] or ARE2 [A0A3F2Y5N1_DEKBR] or DGA1 [Dekkera_bruxellensis@Seq_2754].
- oleoyl-CoA + diglyceride (1-18:1, 2-18:1) → CoA + triglyceride (1-18:1, 2-18:1, 3-18:1) in the endoplasmic reticulum membrane. diacylglycerol acyltransferase (1-18:1, 2-18:1, 3-18:1), ER membrane (EC 2.3.1.20, 2.3.1.22, 2.3.1.26), encoded by ARE1 [YCR048W] or ARE2 [A0A3F2Y5N1_DEKBR] or DGA1 [Dekkera_bruxellensis@Seq_2754].
- triglyceride (1-18:1, 2-18:1, 3-18:1) + 1-acylglycerophosphoethanolamine (16:0) → diglyceride (1-18:1, 2-18:1) + phosphatidylethanolamine (1-16:0, 2-18:1) in the endoplasmic reticulum membrane. PE (1-16:0, 2-18:1) diacylglycerol (1-18:1, 2-18:1) acyltransferase, ER membrane (reversible) (EC 2.3.1.158), encoded by LRO1 [A0A3F2Y7M9_DEKBR].
- diglyceride (1-18:1, 2-18:1) + phosphatidylethanolamine (1-16:0, 2-16:1) → triglyceride (1-18:1, 2-18:1, 3-16:1) + 1-acylglycerophosphoethanolamine (16:0) in the endoplasmic reticulum membrane. PE (1-16:0, 2-16:1) diacylglycerol (1-18:1, 2-18:1) acyltransferase, ER membrane (EC 2.3.1.158), encoded by LRO1 [A0A3F2Y7M9_DEKBR].
- triglyceride (1-18:1, 2-18:1, 3-16:1) + 1-acylglycerophosphoethanolamine (16:1) → diglyceride (1-18:1, 2-18:1) + phosphatidylethanolamine (1-16:1, 2-16:1) in the endoplasmic reticulum membrane. PE (1-16:1, 2-16:1) diacylglycerol (1-18:1, 2-18:1) acyltransferase, ER membrane (reversible) (EC 2.3.1.158), encoded by LRO1 [A0A3F2Y7M9_DEKBR].
- diglyceride (1-18:1, 2-18:1) + phosphatidylethanolamine (1-16:1, 2-16:1) → triglyceride (1-18:1, 2-18:1, 3-16:1) + 1-acylglycerophosphoethanolamine (16:1) in the endoplasmic reticulum membrane. PE (1-16:1, 2-16:1) diacylglycerol (1-18:1, 2-18:1) acyltransferase, ER membrane (EC 2.3.1.158), encoded by LRO1 [A0A3F2Y7M9_DEKBR].
- triglyceride (1-18:1, 2-18:1, 3-16:1) + 1-acylglycerophosphoethanolamine (18:0) → diglyceride (1-18:1, 2-18:1) + phosphatidylethanolamine (1-18:0, 2-16:1) in the endoplasmic reticulum membrane. PE (1-18:0, 2-16:1) diacylglycerol (1-18:1, 2-18:1) acyltransferase, ER membrane (reversible) (EC 2.3.1.158), encoded by LRO1 [A0A3F2Y7M9_DEKBR].
- diglyceride (1-18:1, 2-18:1) + phosphatidylethanolamine (1-18:0, 2-16:1) → triglyceride (1-18:1, 2-18:1, 3-16:1) + 1-acylglycerophosphoethanolamine (18:0) in the endoplasmic reticulum membrane. PE (1-18:0, 2-16:1) diacylglycerol (1-18:1, 2-18:1) acyltransferase, ER membrane (EC 2.3.1.158), encoded by LRO1 [A0A3F2Y7M9_DEKBR].
- triglyceride (1-18:1, 2-18:1, 3-16:1) + 1-acylglycerophosphoethanolamine (18:1) → diglyceride (1-18:1, 2-18:1) + phosphatidylethanolamine (1-18:1, 2-16:1) in the endoplasmic reticulum membrane. PE (1-18:1, 2-16:1) diacylglycerol (1-18:1, 2-18:1) acyltransferase, ER membrane (reversible) (EC 2.3.1.158), encoded by LRO1 [A0A3F2Y7M9_DEKBR].
- diglyceride (1-18:1, 2-18:1) + phosphatidylethanolamine (1-18:1, 2-16:1) → triglyceride (1-18:1, 2-18:1, 3-16:1) + 1-acylglycerophosphoethanolamine (18:1) in the endoplasmic reticulum membrane. PE (1-18:1, 2-16:1) diacylglycerol (1-18:1, 2-18:1) acyltransferase, ER membrane (EC 2.3.1.158), encoded by LRO1 [A0A3F2Y7M9_DEKBR].
- triglyceride (1-18:1, 2-18:1, 3-16:1) + 1-acylglycerophosphocholine (16:0) → diglyceride (1-18:1, 2-18:1) + phosphatidylcholine (1-16:0, 2-16:1) in the endoplasmic reticulum membrane. PC (1-16:0, 2-16:1) diacylglycerol (1-18:1, 2-18:1) acyltransferase, ER membrane (reversible) (EC 2.3.1.158), encoded by LRO1 [A0A3F2Y7M9_DEKBR].
- diglyceride (1-18:1, 2-18:1) + phosphatidylethanolamine (1-16:0, 2-18:1) → triglyceride (1-18:1, 2-18:1, 3-18:1) + 1-acylglycerophosphoethanolamine (16:0) in the endoplasmic reticulum membrane. PE (1-16:0, 2-18:1) diacylglycerol (1-18:1, 2-18:1) acyltransferase, ER membrane (EC 2.3.1.158), encoded by LRO1 [A0A3F2Y7M9_DEKBR].
- triglyceride (1-18:1, 2-18:1, 3-18:1) + 1-acylglycerophosphoethanolamine (16:1) → diglyceride (1-18:1, 2-18:1) + phosphatidylethanolamine (1-16:1, 2-18:1) in the endoplasmic reticulum membrane. PE (1-16:1, 2-18:1) diacylglycerol (1-18:1, 2-18:1) acyltransferase, ER membrane (reversible) (EC 2.3.1.158), encoded by LRO1 [A0A3F2Y7M9_DEKBR].
- diglyceride (1-18:1, 2-18:1) + phosphatidylethanolamine (1-16:1, 2-18:1) → triglyceride (1-18:1, 2-18:1, 3-18:1) + 1-acylglycerophosphoethanolamine (16:1) in the endoplasmic reticulum membrane. PE (1-16:1, 2-18:1) diacylglycerol (1-18:1, 2-18:1) acyltransferase, ER membrane (EC 2.3.1.158), encoded by LRO1 [A0A3F2Y7M9_DEKBR].
- triglyceride (1-18:1, 2-18:1, 3-18:1) + 1-acylglycerophosphoethanolamine (18:0) → diglyceride (1-18:1, 2-18:1) + phosphatidylethanolamine (1-18:0, 2-18:1) in the endoplasmic reticulum membrane. PE (1-18:0, 2-18:1) diacylglycerol (1-18:1, 2-18:1) acyltransferase, ER membrane (reversible) (EC 2.3.1.158), encoded by LRO1 [A0A3F2Y7M9_DEKBR].
- diglyceride (1-18:1, 2-18:1) + phosphatidylethanolamine (1-18:0, 2-18:1) → triglyceride (1-18:1, 2-18:1, 3-18:1) + 1-acylglycerophosphoethanolamine (18:0) in the endoplasmic reticulum membrane. PE (1-18:0, 2-18:1) diacylglycerol (1-18:1, 2-18:1) acyltransferase, ER membrane (EC 2.3.1.158), encoded by LRO1 [A0A3F2Y7M9_DEKBR].
- triglyceride (1-18:1, 2-18:1, 3-18:1) + 1-acylglycerophosphoethanolamine (18:1) → diglyceride (1-18:1, 2-18:1) + phosphatidylethanolamine (1-18:1, 2-18:1) in the endoplasmic reticulum membrane. PE (1-18:1, 2-18:1) diacylglycerol (1-18:1, 2-18:1) acyltransferase, ER membrane (reversible) (EC 2.3.1.158), encoded by LRO1 [A0A3F2Y7M9_DEKBR].
- diglyceride (1-18:1, 2-18:1) + phosphatidylethanolamine (1-18:1, 2-18:1) → triglyceride (1-18:1, 2-18:1, 3-18:1) + 1-acylglycerophosphoethanolamine (18:1) in the endoplasmic reticulum membrane. PE (1-18:1, 2-18:1) diacylglycerol (1-18:1, 2-18:1) acyltransferase, ER membrane (EC 2.3.1.158), encoded by LRO1 [A0A3F2Y7M9_DEKBR].
- triglyceride (1-18:1, 2-18:1, 3-18:1) + 1-acylglycerophosphocholine (16:0) → diglyceride (1-18:1, 2-18:1) + phosphatidylcholine (1-16:0, 2-18:1) in the endoplasmic reticulum membrane. PC (1-16:0, 2-18:1) diacylglycerol (1-18:1, 2-18:1) acyltransferase, ER membrane (reversible) (EC 2.3.1.158), encoded by LRO1 [A0A3F2Y7M9_DEKBR].
- diglyceride (1-18:1, 2-18:1) + phosphatidylcholine (1-16:0, 2-16:1) → triglyceride (1-18:1, 2-18:1, 3-16:1) + 1-acylglycerophosphocholine (16:0) in the endoplasmic reticulum membrane. PC (1-16:0, 2-16:1) diacylglycerol (1-18:1, 2-18:1) acyltransferase, ER membrane (EC 2.3.1.158), encoded by LRO1 [A0A3F2Y7M9_DEKBR].
- triglyceride (1-18:1, 2-18:1, 3-16:1) + 1-acylglycerophosphocholine (18:0) → diglyceride (1-18:1, 2-18:1) + phosphatidylcholine (1-18:0, 2-16:1) in the endoplasmic reticulum membrane. PC (1-18:0, 2-16:1) diacylglycerol (1-18:1, 2-18:1) acyltransferase, ER membrane (reversible) (EC 2.3.1.158), encoded by LRO1 [A0A3F2Y7M9_DEKBR].
- diglyceride (1-18:1, 2-18:1) + phosphatidylcholine (1-16:1, 2-16:1) → triglyceride (1-18:1, 2-18:1, 3-16:1) + 1-acylglycerophosphocholine (16:1) in the endoplasmic reticulum membrane. PC (1-16:1, 2-16:1) diacylglycerol (1-18:1, 2-18:1) acyltransferase, ER membrane (EC 2.3.1.158), encoded by LRO1 [A0A3F2Y7M9_DEKBR].
- triglyceride (1-18:1, 2-18:1, 3-16:1) + 1-acylglycerophosphocholine (18:1) → diglyceride (1-18:1, 2-18:1) + phosphatidylcholine (1-18:1, 2-16:1) in the endoplasmic reticulum membrane. PC (1-18:1, 2-16:1) diacylglycerol (1-18:1, 2-18:1) acyltransferase, ER membrane (reversible) (EC 2.3.1.158), encoded by LRO1 [A0A3F2Y7M9_DEKBR].
- diglyceride (1-18:1, 2-18:1) + phosphatidylcholine (1-18:0, 2-16:1) → triglyceride (1-18:1, 2-18:1, 3-16:1) + 1-acylglycerophosphocholine (18:0) in the endoplasmic reticulum membrane. PC (1-18:0, 2-16:1) diacylglycerol (1-18:1, 2-18:1) acyltransferase, ER membrane (EC 2.3.1.158), encoded by LRO1 [A0A3F2Y7M9_DEKBR].
- triglyceride (1-18:1, 2-18:1, 3-18:1) + 1-acylglycerophosphocholine (18:0) → diglyceride (1-18:1, 2-18:1) + phosphatidylcholine (1-18:0, 2-18:1) in the endoplasmic reticulum membrane. PC (1-18:0, 2-18:1) diacylglycerol (1-18:1, 2-18:1) acyltransferase, ER membrane (reversible) (EC 2.3.1.158), encoded by LRO1 [A0A3F2Y7M9_DEKBR].
- diglyceride (1-18:1, 2-18:1) + phosphatidylcholine (1-18:1, 2-16:1) → triglyceride (1-18:1, 2-18:1, 3-16:1) + 1-acylglycerophosphocholine (18:1) in the endoplasmic reticulum membrane. PC (1-18:1, 2-16:1) diacylglycerol (1-18:1, 2-18:1) acyltransferase, ER membrane (EC 2.3.1.158), encoded by LRO1 [A0A3F2Y7M9_DEKBR].
- triglyceride (1-18:1, 2-18:1, 3-18:1) + 1-acylglycerophosphocholine (18:1) → diglyceride (1-18:1, 2-18:1) + phosphatidylcholine (1-18:1, 2-18:1) in the endoplasmic reticulum membrane. PC (1-18:1, 2-18:1) diacylglycerol (1-18:1, 2-18:1) acyltransferase, ER membrane (reversible) (EC 2.3.1.158), encoded by LRO1 [A0A3F2Y7M9_DEKBR].
- diglyceride (1-18:1, 2-18:1) + phosphatidylcholine (1-16:0, 2-18:1) → triglyceride (1-18:1, 2-18:1, 3-18:1) + 1-acylglycerophosphocholine (16:0) in the endoplasmic reticulum membrane. PC (1-16:0, 2-18:1) diacylglycerol (1-18:1, 2-18:1) acyltransferase, ER membrane (EC 2.3.1.158), encoded by LRO1 [A0A3F2Y7M9_DEKBR].
- triglyceride (1-18:1, 2-18:1, 3-18:1) + 1-acylglycerophosphocholine (16:1) → diglyceride (1-18:1, 2-18:1) + phosphatidylcholine (1-16:1, 2-18:1) in the endoplasmic reticulum membrane. PC (1-16:1, 2-18:1) diacylglycerol (1-18:1, 2-18:1) acyltransferase, ER membrane (reversible) (EC 2.3.1.158), encoded by LRO1 [A0A3F2Y7M9_DEKBR].
- diglyceride (1-18:1, 2-18:1) + phosphatidylcholine (1-16:1, 2-18:1) → triglyceride (1-18:1, 2-18:1, 3-18:1) + 1-acylglycerophosphocholine (16:1) in the endoplasmic reticulum membrane. PC (1-16:1, 2-18:1) diacylglycerol (1-18:1, 2-18:1) acyltransferase, ER membrane (EC 2.3.1.158), encoded by LRO1 [A0A3F2Y7M9_DEKBR].
- diglyceride (1-18:1, 2-18:1) + phosphatidylcholine (1-18:0, 2-18:1) → triglyceride (1-18:1, 2-18:1, 3-18:1) + 1-acylglycerophosphocholine (18:0) in the endoplasmic reticulum membrane. PC (1-18:0, 2-18:1) diacylglycerol (1-18:1, 2-18:1) acyltransferase, ER membrane (EC 2.3.1.158), encoded by LRO1 [A0A3F2Y7M9_DEKBR].
- diglyceride (1-18:1, 2-18:1) + phosphatidylcholine (1-18:1, 2-18:1) → triglyceride (1-18:1, 2-18:1, 3-18:1) + 1-acylglycerophosphocholine (18:1) in the endoplasmic reticulum membrane. PC (1-18:1, 2-18:1) diacylglycerol (1-18:1, 2-18:1) acyltransferase, ER membrane (EC 2.3.1.158), encoded by LRO1 [A0A3F2Y7M9_DEKBR].
- diglyceride (1-16:0, 2-16:1) + phosphatidylcholine (1-18:1, 2-18:1) → triglyceride (1-16:0, 2-16:1, 3-18:1) + 1-acylglycerophosphocholine (18:1) in the endoplasmic reticulum membrane. PC (1-18:1, 2-18:1) diacylglycerol (1-16:0, 2-16:1) acyltransferase, ER membrane (EC 2.3.1.158), encoded by LRO1 [A0A3F2Y7M9_DEKBR].
- diglyceride (1-16:1, 2-16:1) + phosphatidylcholine (1-18:1, 2-18:1) → triglyceride (1-16:1, 2-16:1, 3-18:1) + 1-acylglycerophosphocholine (18:1) in the endoplasmic reticulum membrane. PC (1-18:1, 2-18:1) diacylglycerol (1-16:1, 2-16:1) acyltransferase, ER membrane (EC 2.3.1.158), encoded by LRO1 [A0A3F2Y7M9_DEKBR].
- diglyceride (1-18:0, 2-16:1) + phosphatidylcholine (1-18:1, 2-18:1) → triglyceride (1-18:0, 2-16:1, 3-18:1) + 1-acylglycerophosphocholine (18:1) in the endoplasmic reticulum membrane. PC (1-18:1, 2-18:1) diacylglycerol (1-18:0, 2-16:1) acyltransferase, ER membrane (EC 2.3.1.158), encoded by LRO1 [A0A3F2Y7M9_DEKBR].
- diglyceride (1-18:1, 2-16:1) + phosphatidylcholine (1-18:1, 2-18:1) → triglyceride (1-18:1, 2-16:1, 3-18:1) + 1-acylglycerophosphocholine (18:1) in the endoplasmic reticulum membrane. PC (1-18:1, 2-18:1) diacylglycerol (1-18:1, 2-16:1) acyltransferase, ER membrane (EC 2.3.1.158), encoded by LRO1 [A0A3F2Y7M9_DEKBR].
- diglyceride (1-16:0, 2-18:1) + phosphatidylcholine (1-18:1, 2-18:1) → triglyceride (1-16:0, 2-18:1, 3-18:1) + 1-acylglycerophosphocholine (18:1) in the endoplasmic reticulum membrane. PC (1-18:1, 2-18:1) diacylglycerol (1-16:0, 2-18:1) acyltransferase, ER membrane (EC 2.3.1.158), encoded by LRO1 [A0A3F2Y7M9_DEKBR].
- diglyceride (1-16:1, 2-18:1) + phosphatidylcholine (1-18:1, 2-18:1) → triglyceride (1-16:1, 2-18:1, 3-18:1) + 1-acylglycerophosphocholine (18:1) in the endoplasmic reticulum membrane. PC (1-18:1, 2-18:1) diacylglycerol (1-16:1, 2-18:1) acyltransferase, ER membrane (EC 2.3.1.158), encoded by LRO1 [A0A3F2Y7M9_DEKBR].
- diglyceride (1-18:0, 2-18:1) + phosphatidylcholine (1-18:1, 2-18:1) → triglyceride (1-18:0, 2-18:1, 3-18:1) + 1-acylglycerophosphocholine (18:1) in the endoplasmic reticulum membrane. PC (1-18:1, 2-18:1) diacylglycerol (1-18:0, 2-18:1) acyltransferase, ER membrane (EC 2.3.1.158), encoded by LRO1 [A0A3F2Y7M9_DEKBR].
- diglyceride (1-16:1, 2-16:1) + phosphatidylcholine (1-18:0, 2-18:1) → triglyceride (1-16:1, 2-16:1, 3-18:1) + 1-acylglycerophosphocholine (18:0) in the endoplasmic reticulum membrane. PC (1-18:0, 2-18:1) diacylglycerol (1-16:1, 2-16:1) acyltransferase, ER membrane (EC 2.3.1.158), encoded by LRO1 [A0A3F2Y7M9_DEKBR].
- diglyceride (1-18:0, 2-16:1) + phosphatidylcholine (1-18:0, 2-18:1) → triglyceride (1-18:0, 2-16:1, 3-18:1) + 1-acylglycerophosphocholine (18:0) in the endoplasmic reticulum membrane. PC (1-18:0, 2-18:1) diacylglycerol (1-18:0, 2-16:1) acyltransferase, ER membrane (EC 2.3.1.158), encoded by LRO1 [A0A3F2Y7M9_DEKBR].
- diglyceride (1-18:1, 2-16:1) + phosphatidylcholine (1-18:0, 2-18:1) → triglyceride (1-18:1, 2-16:1, 3-18:1) + 1-acylglycerophosphocholine (18:0) in the endoplasmic reticulum membrane. PC (1-18:0, 2-18:1) diacylglycerol (1-18:1, 2-16:1) acyltransferase, ER membrane (EC 2.3.1.158), encoded by LRO1 [A0A3F2Y7M9_DEKBR].
- diglyceride (1-16:0, 2-18:1) + phosphatidylcholine (1-18:0, 2-18:1) → triglyceride (1-16:0, 2-18:1, 3-18:1) + 1-acylglycerophosphocholine (18:0) in the endoplasmic reticulum membrane. PC (1-18:0, 2-18:1) diacylglycerol (1-16:0, 2-18:1) acyltransferase, ER membrane (EC 2.3.1.158), encoded by LRO1 [A0A3F2Y7M9_DEKBR].
- diglyceride (1-16:1, 2-18:1) + phosphatidylcholine (1-18:0, 2-18:1) → triglyceride (1-16:1, 2-18:1, 3-18:1) + 1-acylglycerophosphocholine (18:0) in the endoplasmic reticulum membrane. PC (1-18:0, 2-18:1) diacylglycerol (1-16:1, 2-18:1) acyltransferase, ER membrane (EC 2.3.1.158), encoded by LRO1 [A0A3F2Y7M9_DEKBR].
- diglyceride (1-18:0, 2-18:1) + phosphatidylcholine (1-18:0, 2-18:1) → triglyceride (1-18:0, 2-18:1, 3-18:1) + 1-acylglycerophosphocholine (18:0) in the endoplasmic reticulum membrane. PC (1-18:0, 2-18:1) diacylglycerol (1-18:0, 2-18:1) acyltransferase, ER membrane (EC 2.3.1.158), encoded by LRO1 [A0A3F2Y7M9_DEKBR].
- oleoyl-CoA + 1-acyl-sn-glycerol 3-phosphate (16:0) → pmet_r_2333 in the endoplasmic reticulum membrane. 1-acyl-sn-glycerol-3-phosphate acyltransferase (1-16:0, 2-18:1), ER membrane (arm), encoded by SLC1 [A0A3F2Y2U2_DEKBR] or ALE1 [A0A3F2Y3G0_DEKBR].
- pmet_r_2333 [endoplasmic reticulum membrane] + 0.0037037 prot_A0A3F2Y2U2 [cytoplasm] → CoA [endoplasmic reticulum membrane] + phosphatidate (1-16:0, 2-18:1) [endoplasmic reticulum membrane]. 1-acyl-sn-glycerol-3-phosphate acyltransferase (1-16:0, 2-18:1), ER membrane (No1), encoded by SLC1 [A0A3F2Y2U2_DEKBR].
- H2O + phosphatidate (1-16:0, 2-18:1) → phosphate + diglyceride (1-16:0, 2-18:1) in the endoplasmic reticulum membrane. PA phosphatase (1-16:0, 2-18:1), ER membrane (EC 3.1.3.4), encoded by PAH1 [A0A3F2Y8J8_DEKBR].
- pmet_r_2333 [endoplasmic reticulum membrane] + 0.0037037 prot_A0A3F2Y3G0 [cytoplasm] → CoA [endoplasmic reticulum membrane] + phosphatidate (1-16:0, 2-18:1) [endoplasmic reticulum membrane]. 1-acyl-sn-glycerol-3-phosphate acyltransferase (1-16:0, 2-18:1), ER membrane (No2), encoded by ALE1 [A0A3F2Y3G0_DEKBR].
- palmitoleoyl-CoA(4-) + glycerol 3-phosphate → CoA + 1-acyl-sn-glycerol 3-phosphate (16:1) in the endoplasmic reticulum membrane. glycerol-3-phosphate acyltransferase (16:1), ER membrane (EC 2.3.1.15, 2.3.1.42), encoded by SCT1 [A0A3F2XYC1_DEKBR] or GPT2 [YKR067W].
- palmitoleoyl-CoA(4-) + 1-acyl-sn-glycerol 3-phosphate (16:1) → CoA + phosphatidate (1-16:1, 2-16:1) in the endoplasmic reticulum membrane. 1-acyl-sn-glycerol-3-phosphate acyltransferase (1-16:1, 2-16:1), ER membrane (EC 2.3.1.23, 2.3.1.51), encoded by ALE1 [A0A3F2Y3G0_DEKBR].
- H2O + phosphatidate (1-16:1, 2-16:1) → phosphate + diglyceride (1-16:1, 2-16:1) in the endoplasmic reticulum membrane. PA phosphatase (1-16:1, 2-16:1), ER membrane (EC 3.1.3.4), encoded by PAH1 [A0A3F2Y8J8_DEKBR].
- oleoyl-CoA + 1-acyl-sn-glycerol 3-phosphate (16:1) → pmet_r_2335 in the endoplasmic reticulum membrane. 1-acyl-sn-glycerol-3-phosphate acyltransferase (1-16:1, 2-18:1), ER membrane (arm), encoded by SLC1 [A0A3F2Y2U2_DEKBR] or ALE1 [A0A3F2Y3G0_DEKBR].
- 0.0037037 prot_A0A3F2Y2U2 [cytoplasm] + pmet_r_2335 [endoplasmic reticulum membrane] → CoA [endoplasmic reticulum membrane] + phosphatidate (1-16:1, 2-18:1) [endoplasmic reticulum membrane]. 1-acyl-sn-glycerol-3-phosphate acyltransferase (1-16:1, 2-18:1), ER membrane (No1), encoded by SLC1 [A0A3F2Y2U2_DEKBR].
- H2O + phosphatidate (1-16:1, 2-18:1) → phosphate + diglyceride (1-16:1, 2-18:1) in the endoplasmic reticulum membrane. PA phosphatase (1-16:1, 2-18:1), ER membrane (EC 3.1.3.4), encoded by PAH1 [A0A3F2Y8J8_DEKBR].
- 0.0037037 prot_A0A3F2Y3G0 [cytoplasm] + pmet_r_2335 [endoplasmic reticulum membrane] → CoA [endoplasmic reticulum membrane] + phosphatidate (1-16:1, 2-18:1) [endoplasmic reticulum membrane]. 1-acyl-sn-glycerol-3-phosphate acyltransferase (1-16:1, 2-18:1), ER membrane (No2), encoded by ALE1 [A0A3F2Y3G0_DEKBR].
- stearoyl-CoA + glycerol 3-phosphate → CoA + 1-acyl-sn-glycerol 3-phosphate (18:0) in the endoplasmic reticulum membrane. glycerol-3-phosphate acyltransferase (18:0), ER membrane (EC 2.3.1.15, 2.3.1.42), encoded by GPT2 [YKR067W].
- palmitoleoyl-CoA(4-) + 1-acyl-sn-glycerol 3-phosphate (18:0) → CoA + phosphatidate (1-18:0, 2-16:1) in the endoplasmic reticulum membrane. 1-acyl-sn-glycerol-3-phosphate acyltransferase (1-18:0, 2-16:1), ER membrane (EC 2.3.1.23, 2.3.1.51), encoded by ALE1 [A0A3F2Y3G0_DEKBR].
- H2O + phosphatidate (1-18:0, 2-16:1) → phosphate + diglyceride (1-18:0, 2-16:1) in the endoplasmic reticulum membrane. PA phosphatase (1-18:0, 2-16:1), ER membrane (EC 3.1.3.4), encoded by PAH1 [A0A3F2Y8J8_DEKBR].
- oleoyl-CoA + 1-acyl-sn-glycerol 3-phosphate (18:0) → pmet_r_2337 in the endoplasmic reticulum membrane. 1-acyl-sn-glycerol-3-phosphate acyltransferase (1-18:0, 2-18:1), ER membrane (arm), encoded by SLC1 [A0A3F2Y2U2_DEKBR] or ALE1 [A0A3F2Y3G0_DEKBR].
- 0.0037037 prot_A0A3F2Y2U2 [cytoplasm] + pmet_r_2337 [endoplasmic reticulum membrane] → CoA [endoplasmic reticulum membrane] + phosphatidate (1-18:0, 2-18:1) [endoplasmic reticulum membrane]. 1-acyl-sn-glycerol-3-phosphate acyltransferase (1-18:0, 2-18:1), ER membrane (No1), encoded by SLC1 [A0A3F2Y2U2_DEKBR].
- H2O + phosphatidate (1-18:0, 2-18:1) → phosphate + diglyceride (1-18:0, 2-18:1) in the endoplasmic reticulum membrane. PA phosphatase (1-18:0, 2-18:1), ER membrane (EC 3.1.3.4), encoded by PAH1 [A0A3F2Y8J8_DEKBR].
- 0.0037037 prot_A0A3F2Y3G0 [cytoplasm] + pmet_r_2337 [endoplasmic reticulum membrane] → CoA [endoplasmic reticulum membrane] + phosphatidate (1-18:0, 2-18:1) [endoplasmic reticulum membrane]. 1-acyl-sn-glycerol-3-phosphate acyltransferase (1-18:0, 2-18:1), ER membrane (No2), encoded by ALE1 [A0A3F2Y3G0_DEKBR].
- oleoyl-CoA + glycerol 3-phosphate → CoA + 1-acyl-sn-glycerol 3-phosphate (18:1) in the endoplasmic reticulum membrane. glycerol-3-phosphate acyltransferase (18:1), ER membrane (EC 2.3.1.15, 2.3.1.42), encoded by GPT2 [YKR067W].
- palmitoleoyl-CoA(4-) + 1-acyl-sn-glycerol 3-phosphate (18:1) → CoA + phosphatidate (1-18:1, 2-16:1) in the endoplasmic reticulum membrane. 1-acyl-sn-glycerol-3-phosphate acyltransferase (1-18:1, 2-16:1), ER membrane (EC 2.3.1.23, 2.3.1.51), encoded by ALE1 [A0A3F2Y3G0_DEKBR].
- H2O + phosphatidate (1-18:1, 2-16:1) → phosphate + diglyceride (1-18:1, 2-16:1) in the endoplasmic reticulum membrane. PA phosphatase (1-18:1, 2-16:1), ER membrane (EC 3.1.3.4), encoded by PAH1 [A0A3F2Y8J8_DEKBR].
- oleoyl-CoA + 1-acyl-sn-glycerol 3-phosphate (18:1) → pmet_r_2339 in the endoplasmic reticulum membrane. 1-acyl-sn-glycerol-3-phosphate acyltransferase (1-18:1, 2-18:1), ER membrane (arm), encoded by SLC1 [A0A3F2Y2U2_DEKBR] or ALE1 [A0A3F2Y3G0_DEKBR].